# Virion - Ebolavirus, Lyssavirus and Morbillivirus - Trichomycterus rosablanca
KEGG pathway trn03265
Organism: Trichomycterus rosablanca (Eukaryotes > Animals > Fishes > Siluriformes)
Genes are placed on KEGG's reference pathway by orthology. The organism may not use every step.
Class: Genetic Information Processing > Information processing in viruses

## Genes
* ngfra (134300317): tumor necrosis factor receptor superfamily member 16 [K02583]
* nradd (134310244): tumor necrosis factor receptor superfamily member 16 [K02583]
* ngfrb (134321998): nerve growth factor receptor b [K02583]
* chrna1 (134316491): nicotinic acetylcholine receptor alpha-1 [K04803]
* 134323870: nicotinic acetylcholine receptor alpha-1 [K04803]
* ncam2b (134323867): neural cell adhesion molecule [K06491]
* ncam1a (134330772): neural cell adhesion molecule [K06491]
* ncam1b (134334596): neural cell adhesion molecule [K06491]
* nectin4b (134302916): poliovirus receptor-related 4 [K06593]
* nectin4a (134311901): poliovirus receptor-related 4 [K06593]
* npc1 (134302845): Niemann-Pick C1 protein [K12385]
